L-lysine degradation via saccharopine pathway in Priestia filamentosa

Class: Amino-acid degradation. Proteins placed by automatic annotation (unreviewed entries).

Sub-pathway: glutaryl-CoA from L-lysine
Step 6 of 6: dihydrolipoyllysine-residue succinyltransferase (EC 2.3.1.61). Genes: BEH_07075 (A0A1X7G4F3)
  N(6)-[(R)-dihydrolipoyl]-L-lysyl-[protein] + succinyl-CoA = N(6)-[(R)-S(8)-succinyldihydrolipoyl]-L-lysyl-[protein] + CoA [RHEA:15213]
